Pathway: Quorum sensing - Mycolicibacterium alvei
KEGG pathway malv02024
Organism: Mycolicibacterium alvei (Prokaryotes > Bacteria > Actinomycetota > Mycolicibacterium)
Genes are placed on KEGG's reference pathway by orthology. The organism may not use every step.
Class: Cellular Processes > Cellular community - prokaryotes

Quorum sensing (QS) is a regulatory system that allows bacteria to share information about cell density and adjust gene expression accordingly. All QS bacteria produce and release chemical signal molecules called autoinducers (AIs) that increase in concentration as a function of cell density. The most commonly studied AIs belong to one of the following three categories: acylated homoserine lactones, also referred to as AI-1, used by Gram-negative bacteria; peptide signals, used by Gram-positive bacteria; and AI-2, used by both Gram-negative and Gram-positive bacteria. QS can be divided into at least 4 steps: production of AIs by the bacterial cell; release of AIs, either actively or passively, into the surrounding environment; recognition of AIs by specific receptors; and leading to changes in gene regulation once they exceed a threshold concentration. The processes controlled by QS include virulence, competence, conjugation, antibiotic production, motility, sporulation, and biofilm formation.

Genes:
* MALV_03030: long-chain-fatty-acid--CoA ligase [K01897; EC 6.2.1.3]
* aroG (MALV_03120): phospho-2-dehydro-3-deoxyheptonate aldolase AroG [K01626; EC 2.5.1.54]
* secA2 (MALV_05960): protein translocase subunit SecA 2 [K03070; EC 7.4.2.8]
* MALV_08880: branched-chain amino acid transport system ATP-binding protein [K01996]
* MALV_08890: branched-chain amino acid transport system ATP-binding protein [K01995]
* MALV_08900: branched-chain amino acid transport system permease protein [K01998]
* MALV_08910: branched-chain amino acid transport system permease protein [K01997]
* MALV_08920: branched-chain amino acid transport system substrate-binding protein [K01999]
* trpE (MALV_09240): anthranilate synthase component 1 [K01657; EC 4.1.3.27]
* secG (MALV_10430): putative protein-export membrane protein SecG [K03075]
* ribD (MALV_10580): bifunctional diaminohydroxyphosphoribosylaminopyrimidine deaminase/5-amino-6-(5-phosphoribosylamino)uracil reductase [K11752; EC 3.5.4.26, 1.1.1.193]
* MALV_11610: peptide/nickel transport system substrate-binding protein [K02035]
* yajC (MALV_11640): preprotein translocase subunit YajC [K03210]
* MALV_12100: phospho-2-dehydro-3-deoxyheptonate aldolase [K01626; EC 2.5.1.54]
* ffh (MALV_15300): signal recognition particle protein [K03106; EC 3.6.5.4]
* MALV_15340: fused signal recognition particle receptor [K03110]
* MALV_17280: hypothetical protein [K01897; EC 6.2.1.3]
* MALV_17900: serine protease [K14645; EC 3.4.21.-]
* secA1 (MALV_19330): protein translocase subunit SecA 1 [K03070; EC 7.4.2.8]
* MALV_23180: glutamate decarboxylase [K01580; EC 4.1.1.15]
* secY (MALV_23890): protein translocase subunit SecY [K03076]
* secE (MALV_24890): protein translocase subunit SecE [K03073]
* MALV_31740: CRP/FNR family transcriptional regulator, cyclic AMP receptor protein [K10914]
* MALV_35130: YidC/Oxa1 family membrane protein insertase [K03217]
* MALV_35790: hypothetical protein [K01897; EC 6.2.1.3]
* MALV_37560: putative spermidine/putrescine transport system substrate-binding protein [K02055]
* MALV_37570: putative spermidine/putrescine transport system permease protein [K02054]
* MALV_37580: putative spermidine/putrescine transport system permease protein [K02053]
* MALV_37590: putative spermidine/putrescine transport system ATP-binding protein [K02052]
* MALV_40980: CRP/FNR family transcriptional regulator, cyclic AMP receptor protein [K10914]
* MALV_47390: two-component system, OmpR family, KDP operon response regulator KdpE [K07667]
* MALV_51830: acyl-CoA synthetase [K01897; EC 6.2.1.3]
* MALV_53280: branched-chain amino acid transport system substrate-binding protein [K01999]

Compounds on the reference map, across all species:
Oxygen; Orthophosphate; Sulfate; Succinate semialdehyde; 4-Aminobutanoate; L-Noradrenaline; L-Adrenaline; L-Fucose; N-Butyryl-L-homoserine lactone; N-(3-Oxooctanoyl)homoserine lactone; N-Heptanoylhomoserine lactone; N-(3-Hydroxy-7-cis-tetradecenoyl)homoserine lactone; 2-Heptyl-3-hydroxy-quinolone; AI-2; 3',5'-Cyclic diGMP; CAI-1; N-Acyl-L-homoserine lactone; cis-11-Methyl-2-dodecenoic acid; 2-Heptyl-4(1H)-quinolone; N-(4-Coumaroyl)-L-homoserine lactone; (4S)-4-Hydroxy-5-phosphooxypentane-2,3-dione; N-(3-Hydroxybutanoyl)-L-homoserine lactone; N-Hexanoyl-L-homoserine lactone; N-(3-Oxohexanoyl)-L-homoserine lactone; N-Octanoyl-L-homoserine lactone; N-3-Hydroxyoctanoyl-L-homoserine lactone; N-3-Oxo-dodecanoyl-L-homoserine lactone; cis-2-Dodecenoic acid; AIP-1; CSP; CSP; Blp; SHP2; SHP3; cCF10; iCF10; cAD1; iAD1; ComX pheromone; PhrA pentapeptide; PhrC pentapeptide; PhrE pentapeptide; PhrF pentapeptide; PhrG pentapeptide; PhrH pentapeptide; PhrK pentapeptide; NprX peptide; PapR peptide; AIP-2; AIP-3; AIP-4; AgrD peptide; AgrD1 peptide; GBAP; R-THMF

Related pathways:
* Flagellar assembly
